DNA damage response > mismatch repair (MMR) > MSH2-x mismatch repair heterodimer components > component MSH6
Trochodendron aralioides, MapMan bin assignment (PLAZA 5.0)

Identifier: 14.7.1.3
Parent bin: DNA damage response > mismatch repair (MMR) > MSH2-x mismatch repair heterodimer components

Genes assigned to this bin (1):
- TAR365G1172
